Organism: Ktedonobacter racemifer DSM 44963. Proteins placed by automatic annotation (unreviewed entries).

Sub-pathway: CoA from (R)-pantothenate
Step 1 of 5: pantothenate kinase (EC 2.7.1.33). Genes: coaX (Krac_8550, D6TN71), coaA (Krac_8907, D6TPY5)
  (R)-pantothenate + ATP = (R)-4'-phosphopantothenate + ADP + H(+) [RHEA:16373]
Step 3 of 5: phosphopantothenoylcysteine decarboxylase (EC 4.1.1.36); phosphopantothenate--cysteine ligase (CTP) (EC 6.3.2.5). Genes: coaBC (Krac_12553, D6THU1)
  N-[(R)-4-phosphopantothenoyl]-L-cysteine + H(+) = (R)-4'-phosphopantetheine + CO2 [RHEA:16793]
  (R)-4'-phosphopantothenate + L-cysteine + CTP = N-[(R)-4-phosphopantothenoyl]-L-cysteine + CMP + diphosphate + H(+) [RHEA:19397]
Step 4 of 5: pantetheine-phosphate adenylyltransferase (EC 2.7.7.3). Genes: coaD (Krac_8240, D6TMC2)
  (R)-4'-phosphopantetheine + ATP + H(+) = 3'-dephospho-CoA + diphosphate [RHEA:19801]
Step 5 of 5: dephospho-CoA kinase (EC 2.7.1.24). Genes: coaE (Krac_9802, D6TDL3)
  3'-dephospho-CoA + ATP = ADP + CoA + H(+) [RHEA:18245]

Pathway: coenzyme A biosynthesis (cofactor biosynthesis) in Ktedonobacter racemifer DSM 44963.
